Host-pathogen interaction of human coronaviruses - autophagy
Organism: Pan troglodytes. WikiPathways WP4863.
This pathway was inferred from Homo sapiens pathway WP4863.gpml (WP4863_r142020) with a 83.0% conversion rate.
Classified as: autophagy pathway; disease pathway; viral infectious disease; severe acute respiratory syndrome

This pathway describes the induction and modulation of the human autophagy system during human coronavirus infection. The information is based on the review of Fung and Liu [10.1146/annurev-micro-020518-115759]. Autophagy is usually a stress mediated defense mechanism and can protect against pathogen infection. On the other hand it is known from several viruses that they can hijack the cellular autophagy system for proliferation [10.1074/jbc.M306124200]. For human coronaviruses it is presumed that coronaviruses stimulate the initiation of autophagy due to infection initiated stress for which PIK3R4 (VPS15), PIK3C3 (VPS34) and BECN1 (beclin1) are key proteins. Additionally, nsp6 (and nsp567 from other virus species than SARS-CoV) inhibit maturation of autolysosomes. Nsp6 is involved in the formation of double membrane vesicles and therefore has side effects on the formation of normal cellular vesicles [10.4161/auto.29309].

Interactions:
- MTOR is converted to MTOR
- ULK1:ULK2:RB1CC1:autophagy initiation complex:ATG13 {P} complex is converted to (ULK1 {P at Ser758, P at Ser638}, ULK2 {P}, ATG13 {P}) (catalysed by MTOR)
- ULK1:ULK2:RB1CC1:autophagy initiation complex:ATG13 {P} complex stimulates BECN1 {P}:PIK3R4:PIK3C3 complex (stimulated by (nsp6, nsp567))
- BECN1 {P}:PIK3R4:PIK3C3 complex leads to ZFYVE1
- endoplasmic reticulum leads to EDEMosome
- EDEMosome leads to DMV double membrane vesicle
- (WIPI1, ZFYVE1) stimulates Autophagosome
- Autophagosome leads to Autolysosome (inhibited by SARS, IBV, MHV; SARS-CoV-2; PRRSV (nsp6, nsp567); promoted by Lysozome; PMID 24991833)
- ATG12 leads to (ATG5, ATG12) (with ATG5; catalysed by (ATG7, ATG10))
- (ATG5, ATG12) leads to (ATG16L1, ATG16L2, ATG5, ATG12) (with (ATG16L1, ATG16L2))
- (ATG16L1, ATG16L2, ATG5, ATG12) leads to (ATG3, ATG4A, ATG7)
- MAP1LC3A [EDEMosome] leads to (PE, MAP1LC3A) (also taking part, side not shown in the drawing: PE; catalysed by (ATG3, ATG4A, ATG7))

Genes and proteins (19): ULK1, ULK2, RB1CC1, BECN1, PIK3R4, MTOR, PIK3C3, WIPI1, ZFYVE1, ATG13, ATG7, ATG10, ATG5, ATG12, ATG16L1, ATG3, ATG4A, ATG16L2, MAP1LC3A

Metabolites: PE (ChEBI 16038)

Diagram labels: Initiation; Legend; virus protein; (inactive); phosphorylation; PRRSV; virus type/species Phosphorylation; SARS-CoV-2; SARS, IBV, MHV; Nucleation; MHV, EAV infection; Elongation; Maturation
References:
- Fung TS et al. (2019) Human Coronavirus: Host-Pathogen Interaction. Annu Rev Microbiol. PMID 31226023
- Cottam EM et al. (2014) Coronavirus NSP6 restricts autophagosome expansion. Autophagy. PMID 24991833